L-proline biosynthesis in Ornithinicoccus hortensis

Class: Amino-acid biosynthesis. Proteins placed by automatic annotation (unreviewed entries).

Sub-pathway: L-glutamate 5-semialdehyde from L-glutamate
Step 1 of 2: glutamate 5-kinase (EC 2.7.2.11). Genes: proB (FB467_1948, A0A542YRV6)
  L-glutamate + ATP = L-glutamyl 5-phosphate + ADP [RHEA:14877]
Step 2 of 2: glutamate-5-semialdehyde dehydrogenase (EC 1.2.1.41). Genes: proA (FB467_1949, A0A542YRW8)
  L-glutamate 5-semialdehyde + phosphate + NADP(+) = L-glutamyl 5-phosphate + NADPH + H(+) [RHEA:19541]

Sub-pathway: L-proline from L-glutamate 5-semialdehyde
Step 1 of 1: pyrroline-5-carboxylate reductase (EC 1.5.1.2). Genes: proC (FB467_3386, A0A542YVV4)
  L-proline + NAD(+) = (S)-1-pyrroline-5-carboxylate + NADH + 2 H(+) [RHEA:14105]
  L-proline + NADP(+) = (S)-1-pyrroline-5-carboxylate + NADPH + 2 H(+) [RHEA:14109]

Not placed at a step:
Other members. Genes: FB467_1067 (A0A542YPJ0)
